# M569_15105 targets

Organism: Genlisea aurea
Source: PlantRegMap
Method: promoter scan with the factor's binding motif, no further support

Genes with the motif in their promoter (439):
M569_00148, M569_00168, M569_00273, M569_00326, M569_00372, M569_00411, M569_00414, M569_00455, M569_00510, M569_00521, M569_00566, M569_00592, M569_00603, M569_00621, M569_00659, M569_00757, M569_00779, M569_00803, M569_00815, M569_00837, M569_00838, M569_00841, M569_00893, M569_00900, M569_00930,
M569_00980, M569_00998, M569_01151, M569_01260, M569_01268, M569_01351, M569_01370, M569_01414, M569_01420, M569_01463, M569_01465, M569_01488, M569_01508, M569_01582, M569_01630, M569_01656, M569_01657, M569_01667, M569_01691, M569_01756, M569_01760, M569_01866, M569_01900, M569_01921, M569_01924,
M569_01967, M569_02103, M569_02121, M569_02234, M569_02239, M569_02272, M569_02275, M569_02322, M569_02327, M569_02340, M569_02363, M569_02399, M569_02401, M569_02402, M569_02408, M569_02427, M569_02489, M569_02490, M569_02506, M569_02554, M569_02596, M569_02605, M569_02647, M569_02689, M569_02739,
M569_02748, M569_02785, M569_02808, M569_02810, M569_02816, M569_02817, M569_02874, M569_02875, M569_02896, M569_02901, M569_03028, M569_03077, M569_03122, M569_03142, M569_03189, M569_03204, M569_03225, M569_03229, M569_03288, M569_03357, M569_03374, M569_03449, M569_03451, M569_03548, M569_03577,
M569_03602, M569_03654, M569_03664, M569_03684, M569_03703, M569_03725, M569_03891, M569_03976, M569_04033, M569_04035, M569_04108, M569_04167, M569_04175, M569_04304, M569_04422, M569_04473, M569_04537, M569_04540, M569_04626, M569_04627, M569_04727, M569_04730, M569_04753, M569_04801, M569_04869,
M569_04954, M569_04998, M569_05002, M569_05023, M569_05030, M569_05035, M569_05091, M569_05094, M569_05140, M569_05167, M569_05172, M569_05186, M569_05187, M569_05200, M569_05215, M569_05225, M569_05272, M569_05313, M569_05331, M569_05372, M569_05381, M569_05402, M569_05405, M569_05447, M569_05559,
M569_05597, M569_05603, M569_05619, M569_05620, M569_05672, M569_05673, M569_05708, M569_05742, M569_05763, M569_05776, M569_05894, M569_05913, M569_05985, M569_06016, M569_06029, M569_06037, M569_06076, M569_06078, M569_06212, M569_06215, M569_06255, M569_06399, M569_06507, M569_06555, M569_06577,
M569_06589, M569_06643, M569_06729, M569_06743, M569_06744, M569_06869, M569_06942, M569_07021, M569_07154, M569_07157, M569_07172, M569_07302, M569_07308, M569_07376, M569_07440, M569_07449, M569_07462, M569_07463, M569_07510, M569_07526, M569_07561, M569_07597, M569_07609, M569_07620, M569_07639,
M569_07669, M569_07696, M569_07788, M569_07814, M569_07876, M569_07889, M569_07916, M569_07917, M569_07967, M569_07975, M569_07987, M569_07993, M569_08040, M569_08043, M569_08113, M569_08205, M569_08217, M569_08221, M569_08249, M569_08340, M569_08417, M569_08449, M569_08481, M569_08484, M569_08548,
M569_08699, M569_08715, M569_08800, M569_08802, M569_08849, M569_08877, M569_08883, M569_08884, M569_08898, M569_08908, M569_08913, M569_08995, M569_09077, M569_09093, M569_09134, M569_09238, M569_09300, M569_09302, M569_09303, M569_09332, M569_09413, M569_09463, M569_09479, M569_09521, M569_09522,
M569_09529, M569_09550, M569_09570, M569_09578, M569_09783, M569_09810, M569_09880, M569_09924, M569_09937, M569_09957, M569_10206, M569_10230, M569_10233, M569_10271, M569_10277, M569_10309, M569_10367, M569_10378, M569_10411, M569_10425, M569_10450, M569_10510, M569_10528, M569_10557, M569_10645,
M569_10662, M569_10697, M569_10776, M569_10777, M569_10936, M569_10997, M569_11014, M569_11038, M569_11071, M569_11074, M569_11078, M569_11240, M569_11246, M569_11248, M569_11272, M569_11310, M569_11363, M569_11373, M569_11397, M569_11409, M569_11410, M569_11434, M569_11438, M569_11472, M569_11490,
M569_11533, M569_11550, M569_11569, M569_11571, M569_11599, M569_11616, M569_11714, M569_11731, M569_11757, M569_11761, M569_11775, M569_11818, M569_11820, M569_11832, M569_11889, M569_11976, M569_11977, M569_12026, M569_12156, M569_12180, M569_12208, M569_12209, M569_12216, M569_12263, M569_12349,
M569_12353, M569_12357, M569_12458, M569_12485, M569_12492, M569_12564, M569_12573, M569_12602, M569_12644, M569_12708, M569_12717, M569_12760, M569_12779, M569_12940, M569_12955, M569_13010, M569_13108, M569_13152, M569_13289, M569_13304, M569_13366, M569_13472, M569_13507, M569_13584, M569_13633,
M569_13665, M569_13673, M569_13679, M569_13734, M569_13741, M569_13775, M569_13805, M569_13811, M569_13881, M569_13918, M569_13934, M569_13939, M569_14055, M569_14064, M569_14075, M569_14181, M569_14189, M569_14207, M569_14208, M569_14283, M569_14289, M569_14290, M569_14331, M569_14338, M569_14357,
M569_14441, M569_14515, M569_14524, M569_14628, M569_14646, M569_14704, M569_14721, M569_14799, M569_14818, M569_14824, M569_14885, M569_14886, M569_14969, M569_15006, M569_15108, M569_15115, M569_15118, M569_15125, M569_15129, M569_15215, M569_15245, M569_15256, M569_15383, M569_15456, M569_15557,
M569_15564, M569_15599, M569_15640, M569_15671, M569_15714, M569_15717, M569_15735, M569_15762, M569_15798, M569_15809, M569_15865, M569_15944, M569_15981, M569_15989, M569_16005, M569_16189, M569_16195, M569_16305, M569_16396, M569_16408, M569_16430, M569_16578, M569_16642, M569_16676, M569_16760,
M569_16783, M569_16784, M569_16892, M569_16975, M569_17074, M569_17099, M569_17110, M569_17143, M569_17168, M569_17234, M569_17242, M569_17266, M569_17378, M569_17527
